7-cyano-7-deazaguanine biosynthesis in Mastigocoleus testarum BC008

Class: Purine metabolism. Proteins placed by automatic annotation (unreviewed entries).

Member: 6-carboxytetrahydropterin synthase (EC 4.1.2.50). Genes: BC008_29825 (A0A0V7ZS14), BC008_33600 (A0A0V7ZVB6)
  7,8-dihydroneopterin 3'-triphosphate + H2O = 6-carboxy-5,6,7,8-tetrahydropterin + triphosphate + acetaldehyde + 2 H(+) [RHEA:27966]
Member: 7-carboxy-7-deazaguanine synthase (EC 4.3.99.3). Genes: queE (BC008_25160, A0A0V7ZNP0)
  6-carboxy-5,6,7,8-tetrahydropterin + H(+) = 7-carboxy-7-carbaguanine + NH4(+) [RHEA:27974]
Member: 7-cyano-7-deazaguanine synthase (EC 6.3.4.20). Genes: queC (BC008_09165, A0A0V8A0I7)
  7-carboxy-7-carbaguanine + NH4(+) + 2 ATP = 7-cyano-7-carbaguanine + 2 AMP + 2 diphosphate + 2 H(+) [RHEA:27982]
